Glycolysis in Thermoplasma volcanium GSS1

Genome GCF_000011185.1 (Thermoplasmatota); 8 of 18 orthologous groups present.

- Pgi, Glucose-6-phosphate isomerase (COG0166; EC 5.3.1.9): TVG_RS07690 (WP_010917694.1, 304 aa)
- RbsK, 6-phosphofructokinase, ribokinase family (COG0524; EC 2.7.1.11): TVG_RS05265 (WP_010917237.1, 289 aa)
- TpiA, Triosephosphate isomerase (COG0149; EC 5.3.1.1): TVG_RS06885 (WP_010917545.1, 213 aa)
- GapA, Glyceraldehyde-3-phosphate dehydrogenase (COG0057; EC 1.2.1.12): TVG_RS02385 (WP_010916716.1, 338 aa)
- Pgk, 3-phosphoglycerate kinase (COG0126; EC 2.7.2.3): TVG_RS02775 (WP_010916788.1, 408 aa)
- ApgM, Phosphoglycerate mutase, BPG-independent, archaeal type (COG3635; EC 5.4.2.12): TVG_RS06195 (WP_048054139.1, 403 aa)
- Eno, Enolase (COG0148; EC 4.2.1.11): TVG_RS05275 (WP_010917239.1, 401 aa)
- PykF, Pyruvate kinase (COG0469; EC 2.7.1.40): TVG_RS05480 (WP_010917278.1, 541 aa)
Not found in this genome: Glk (COG0837), Hxk (COG5026), OxdD (COG2140), PfkA (COG0205), Pfk2 (COG4809), Fba (COG0191), Fba1 (COG3588), FbaB (COG1830), GpmA (COG0588), GpmI (COG0696)
